Pathway: Sphingolipid metabolism - Paenibacillus bovis
KEGG pathway pbv00600
Organism: Paenibacillus bovis (Prokaryotes > Bacteria > Bacilli > Paenibacillus)
Projected from a reference pathway through KEGG orthologs, so not all of it need apply to this organism.
Class: Metabolism > Lipid metabolism

Reactions
  Digalactosylceramide => Galactosylceramide. Digalactosylceramide + H2O <=> Galactosylceramide + D-Galactose (R04019, EC 3.2.1.22). Catalysed by alpha-galactosidase: AR543_05840, AR543_15810.
  Glucosylceramide => N-Acylsphingosine. Glucosylceramide + H2O <=> D-Glucose + N-Acylsphingosine (R01498, EC 3.2.1.45). Catalysed by glucosylceramidase: AR543_12570.
  Lactosylceramide => Glucosylceramide. Lactosylceramide + H2O <=> Glucosylceramide + D-Galactose (R03355, EC 3.2.1.23). Catalysed by beta-galactosidase: AR543_04040.
  alpha-D-Galactosyl-(1->4)-beta-D-galactosyl-(1->4)-beta-D-glucosyl-(1<->1)-ceramide => Lactosylceramide. alpha-D-Galactosyl-(1->4)-beta-D-galactosyl-(1->4)-beta-D-glucosyl-(1<->1)-ceramide + H2O <=> D-Galactose + Lactosylceramide (R03618, EC 3.2.1.22). Catalysed by alpha-galactosidase: AR543_05840, AR543_15810.
  D-Glucosylsphingosine => Sphingosine. D-Glucosylsphingosine + H2O <=> D-Glucose + Sphingosine (R13178, EC 3.2.1.45). Catalysed by glucosylceramidase: AR543_12570.
